Organism: Paracidovorax valerianellae. Proteins placed by automatic annotation (unreviewed entries).

Sub-pathway: acetoacetate from (S)-3-hydroxy-3-methylglutaryl-CoA
Step 1 of 1: hydroxymethylglutaryl-CoA lyase (EC 4.1.3.4). Genes: SAMN05192589_11632 (A0A1G7CH83)
  (3S)-3-hydroxy-3-methylglutaryl-CoA = acetoacetate + acetyl-CoA [RHEA:24404]

Pathway: (S)-3-hydroxy-3-methylglutaryl-CoA degradation (metabolic intermediate metabolism) in Paracidovorax valerianellae.
